# Benzoate degradation - Candidatus Micrarchaeum sp. A_DKE
KEGG pathway miy00362
Organism: Candidatus Micrarchaeum sp. A_DKE (Prokaryotes > Archaea > Microcaldota > Micrarchaeum)
Projected from a reference pathway through KEGG orthologs, so not all of it need apply to this organism.
Only part of this genome's gene assignments is listed here.
Class: Metabolism > Xenobiotics biodegradation and metabolism

Reactions
* (S)-3-Hydroxybutanoyl-CoA => Acetoacetyl-CoA. (S)-3-Hydroxybutanoyl-CoA + NADP+ <=> Acetoacetyl-CoA + NADPH + H+ (R01976, EC 1.1.1.157). Catalysed by 3-hydroxybutyryl-CoA dehydrogenase: Micr_00346.
* Acetoacetyl-CoA => Acetyl-CoA. 2 Acetyl-CoA <=> CoA + Acetoacetyl-CoA (R00238, EC 2.3.1.9). Catalysed by acetyl-CoA C-acetyltransferase: Micr_00345.
